Vesicle trafficking > post-Golgi trafficking > target membrane fusion > membrane fusion complexes > R-type SNARE longin components > SEC22-group component
Carica papaya, MapMan bin assignment (PLAZA 5.0)

Identifier: 22.3.5.1.5.3
Parent bin: Vesicle trafficking > post-Golgi trafficking > target membrane fusion > membrane fusion complexes > R-type SNARE longin components

Genes assigned to this bin (1):
- Cpa.g.sc25.155
